Organism: Bifidobacterium apri. Proteins placed by automatic annotation (unreviewed entries).

Sub-pathway: UMP from uracil
Step 1 of 1: uracil phosphoribosyltransferase (EC 2.4.2.9). Genes: upp (DSM100238_0880, A0A6A2V8V7)
  UMP + diphosphate = 5-phospho-alpha-D-ribose 1-diphosphate + uracil [RHEA:13017]

Pathway: UMP biosynthesis via salvage pathway (pyrimidine metabolism) in Bifidobacterium apri.
